A KEGG organism pathway
Organism: Acinetobacter lanii (Prokaryotes > Bacteria > other Gammaproteobacteria > Acinetobacter)
Genes are placed on KEGG's reference pathway by orthology. The organism may not use every step.

## Reactions
- D-Glucose 1-phosphate => UDP-glucose. UTP + D-Glucose 1-phosphate <=> Diphosphate + UDP-glucose (R00289, EC 2.7.7.9). Catalysed by UTP--glucose-1-phosphate uridylyltransferase: galU (G8D99_14995).
- D-Glucose 1-phosphate <=> D-Glucose 6-phosphate (R08639, EC 5.4.2.2). Catalysed by phosphomannomutase / phosphoglucomutase: G8D99_11830.
- D-Glucose 6-phosphate <=> D-Fructose 6-phosphate (R00771, EC 5.3.1.9). Catalysed by glucose-6-phosphate isomerase: pgi (G8D99_14985).
- UDP-glucose + D-Glucose 6-phosphate => alpha,alpha'-Trehalose 6-phosphate. UDP-glucose + alpha-D-Glucose 6-phosphate <=> UDP + alpha,alpha'-Trehalose 6-phosphate (R02737, EC 2.4.1.15). Catalysed by trehalose 6-phosphate synthase: G8D99_08560.
- alpha,alpha'-Trehalose 6-phosphate => alpha,alpha-Trehalose. alpha,alpha'-Trehalose 6-phosphate + H2O <=> alpha,alpha-Trehalose + Orthophosphate (R02778, EC 3.1.3.12). Catalysed by trehalose 6-phosphate phosphatase: otsB (G8D99_08555).

The pathway described above: Starch and sucrose metabolism - Acinetobacter lanii
KEGG pathway alj00500
Class: Metabolism > Carbohydrate metabolism
